A KEGG organism pathway
Organism: Trichlorobacter lovleyi (Prokaryotes > Bacteria > Thermodesulfobacteriota > Trichlorobacter)
Derived from the reference map by orthology, which does not show that the pathway is active here.

Reaction sequence 1:
1) L-Glutamate => N-Acetyl-L-glutamate. Acetyl-CoA + L-Glutamate <=> CoA + N-Acetyl-L-glutamate (R00259, EC 2.3.1.1). Catalysed by amino-acid N-acetyltransferase: Glov_2946; glutamate N-acetyltransferase / amino-acid N-acetyltransferase: Glov_2489.
2) N-Acetyl-L-glutamate => N-Acetyl-L-glutamate 5-phosphate. ATP + N-Acetyl-L-glutamate <=> ADP + N-Acetyl-L-glutamate 5-phosphate (R02649, EC 2.7.2.8). Catalysed by acetylglutamate kinase: Glov_3152.
3) N-Acetyl-L-glutamate 5-phosphate => N-Acetyl-L-glutamate 5-semialdehyde. N-Acetyl-L-glutamate 5-semialdehyde + Orthophosphate + NADP+ <=> N-Acetyl-L-glutamate 5-phosphate + NADPH + H+ (R03443, EC 1.2.1.38). Catalysed by N-acetyl-gamma-glutamyl-phosphate reductase: Glov_3188.
4) N-Acetyl-L-glutamate 5-semialdehyde => N-Acetylornithine. N-Acetylornithine + 2-Oxoglutarate <=> N-Acetyl-L-glutamate 5-semialdehyde + L-Glutamate (R02283, EC 2.6.1.11). Catalysed by acetylornithine/N-succinyldiaminopimelate aminotransferase: Glov_0065, Glov_3150.
5) N-Acetylornithine <=> L-Ornithine. N-Acetylornithine + L-Glutamate <=> L-Ornithine + N-Acetyl-L-glutamate (R02282, EC 2.3.1.35). Catalysed by glutamate N-acetyltransferase / amino-acid N-acetyltransferase: Glov_2489.

Reaction sequence 2:
1) Carbamoyl phosphate + L-Ornithine => L-Citrulline. Carbamoyl phosphate + L-Ornithine <=> Orthophosphate + L-Citrulline (R01398, EC 2.1.3.3). Catalysed by ornithine carbamoyltransferase: Glov_3149.
2) L-Citrulline + L-Aspartate => N-(L-Arginino)succinate. ATP + L-Citrulline + L-Aspartate <=> AMP + Diphosphate + N-(L-Arginino)succinate (R01954, EC 6.3.4.5). Catalysed by argininosuccinate synthase: Glov_3148.
3) N-(L-Arginino)succinate => L-Arginine + Fumarate. N-(L-Arginino)succinate <=> Fumarate + L-Arginine (R01086, EC 4.3.2.1). Catalysed by argininosuccinate lyase: Glov_3145.

Reaction sequence 3 (genes listed for only part of it):
1) Ammonia => L-Glutamine. ATP + L-Glutamate + Ammonia <=> ADP + Orthophosphate + L-Glutamine (R00253, EC 6.3.1.2). Catalysed by glutamine synthetase: Glov_1880.
2) L-Glutamine => Carbamoyl phosphate. 2 ATP + L-Glutamine + HCO3- + H2O <=> 2 ADP + Orthophosphate + L-Glutamate + Carbamoyl phosphate (R00575, EC 6.3.5.5). Catalysed by carbamoyl-phosphate synthase large subunit: Glov_2079; carbamoyl-phosphate synthase small subunit: Glov_2083.
3) Carbamoyl phosphate => L-Citrulline. Reaction R01398 (Glov_3149), as in step 1 of reaction sequence 2.
4) L-Citrulline => N-(L-Arginino)succinate. Reaction R01954 (Glov_3148), as in step 2 of reaction sequence 2.
5) N-(L-Arginino)succinate => L-Arginine. Reaction R01086 (Glov_3145), as in step 3 of reaction sequence 2.
6) L-Arginine => CO2 + Ammonia. Reaction R13308. No gene is listed for this step.

Further reactions:
* L-Glutamate <=> Ammonia. L-Glutamate + NAD+ + H2O <=> 2-Oxoglutarate + Ammonia + NADH + H+ (R00243, EC 1.4.1.2). Catalysed by glutamate dehydrogenase: Glov_0691.
* L-Glutamate <=> Ammonia. L-Glutamate + NADP+ + H2O <=> 2-Oxoglutarate + Ammonia + NADPH + H+ (R00248, EC 1.4.1.4). Catalysed by glutamate dehydrogenase (NADP+): Glov_0573.
* L-Glutamine => Ammonia. L-Glutamine + H2O <=> L-Glutamate + Ammonia (R00256, EC 3.5.1.2, 6.3.5.5). Catalysed by carbamoyl-phosphate synthase large subunit: Glov_2079; carbamoyl-phosphate synthase small subunit: Glov_2083; phosphoribosylformylglycinamidine synthase subunit PurQ / glutaminase: Glov_2701.
* 2-Oxoglutarate => L-Glutamate. L-Alanine + 2-Oxoglutarate <=> Pyruvate + L-Glutamate (R00258, EC 2.6.1.2). Catalysed by alanine-synthesizing transaminase: Glov_3249.
* 2-Oxoglutarate => L-Glutamate. L-Aspartate + 2-Oxoglutarate <=> Oxaloacetate + L-Glutamate (R00355, EC 2.6.1.1). Catalysed by aspartate aminotransferase: Glov_1768; aspartate aminotransferase: Glov_2600.

Name of this pathway: Arginine biosynthesis - Trichlorobacter lovleyi
KEGG pathway glo00220
Class: Metabolism > Amino acid metabolism

Modules complete in this genome:
* Ornithine biosynthesis, glutamate => ornithine (M00028)
* Arginine biosynthesis, ornithine => arginine (M00844)
